One subsystem of AGORA2 Succiniclasticum ruminis DSM 11005, a genome-scale metabolic model of Succiniclasticum ruminis DSM 11005, version 2.01: 5 reactions and 5 genes.

- Acetoacetate + ATP + Coenzyme A → Acetoacetyl-CoA + AMP + Diphosphate in the cytosol. Acetoacetyl Coenzyme A:Acetate Coa-Transferase (EC 6.2.1.16), encoded by unknown gene and (BLQ46_RS00230 or BLQ46_RS05475 or BLQ46_RS00905). Rhea 16120; KEGG R01357; MetaNetX MNXR95136.
- Succinyl-CoA ⇌ (R)-methylmalonyl-CoA(5-) in the cytosol. Methylmalonyl-CoA mutase (EC 5.4.99.2), encoded by BLQ46_RS03355. MetaNetX MNXR3604.
- (R)-methylmalonyl-CoA(5-) ⇌ (S)-methylmalonyl-CoA(5-) in the cytosol. methylmalonyl-CoA epimerase (EC 5.1.99.1), encoded by BLQ46_RS03340. MetaNetX MNXR83385.
- hydrogenphosphate + Propanoyl-CoA → Coenzyme A + Propanoyl phosphate in the cytosol. Phosphate acetyltransferase (EC 2.3.1.8), no gene assigned. MetaNetX MNXR4501.
- ADP + Propanoyl phosphate ⇌ ATP + Propionate in the cytosol. Propionate kinase (EC 2.7.2.1), no gene assigned. MetaNetX MNXR4375.

Genes: BLQ46_RS00230, BLQ46_RS05475, BLQ46_RS00905, BLQ46_RS03340, BLQ46_RS03355

Subsystem: Propanoate metabolism